Organism: Hordeum vulgare
Source: MapMan bin assignment (PLAZA 5.0)

Synthase (1):
Horvu_MOREX_2H01G656700

Acyltransferase (1):
Horvu_MOREX_3H01G606100

Synthase (1):
Horvu_MOREX_4H01G412400

Kinase activities (29):
Horvu_MOREX_2H01G151300, Horvu_MOREX_2H01G245200, Horvu_MOREX_2H01G665400, Horvu_MOREX_2H01G735800, Horvu_MOREX_2H01G800500, Horvu_MOREX_3H01G248600, Horvu_MOREX_3H01G502200, Horvu_MOREX_4H01G037700, Horvu_MOREX_4H01G041200, Horvu_MOREX_4H01G045900, Horvu_MOREX_4H01G110400, Horvu_MOREX_4H01G171500, Horvu_MOREX_4H01G233600, Horvu_MOREX_4H01G254700, Horvu_MOREX_4H01G261700, Horvu_MOREX_4H01G341000, Horvu_MOREX_4H01G377100, Horvu_MOREX_5H01G003300, Horvu_MOREX_5H01G078200, Horvu_MOREX_5H01G232500, Horvu_MOREX_5H01G347200, Horvu_MOREX_5H01G410500, Horvu_MOREX_6H01G596000, Horvu_MOREX_7H01G241900, Horvu_MOREX_7H01G254100,
Horvu_MOREX_7H01G394800, Horvu_MOREX_7H01G445100, Horvu_MOREX_7H01G475100, Horvu_MOREX_Un01G018800

Kinase activities (10):
Horvu_MOREX_1H01G320300, Horvu_MOREX_1H01G497400, Horvu_MOREX_2H01G686300, Horvu_MOREX_3H01G461200, Horvu_MOREX_4H01G028900, Horvu_MOREX_4H01G059400, Horvu_MOREX_4H01G370000, Horvu_MOREX_5H01G468600, Horvu_MOREX_7H01G179900, Horvu_MOREX_7H01G589600

MapMan bin: Multi-process regulation > phosphatidylinositol and inositol phosphate system > biosynthesis
Identifier: 27.5.1
Parent bin: Multi-process regulation > phosphatidylinositol and inositol phosphate system
Child terms with annotated genes: Multi-process regulation > phosphatidylinositol and inositol phosphate system > biosynthesis > phosphatidylinositol synthase (PIS) (1); Multi-process regulation > phosphatidylinositol and inositol phosphate system > biosynthesis > lyso-phosphatidylinositol acyltransferase (LPIAT) (1); Multi-process regulation > phosphatidylinositol and inositol phosphate system > biosynthesis > myo-inositol-1-phosphate synthase (MIPS) (1); Multi-process regulation > phosphatidylinositol and inositol phosphate system > biosynthesis > phosphatidylinositol kinase activities (29); Multi-process regulation > phosphatidylinositol and inositol phosphate system > biosynthesis > inositol phosphate kinase activities (10)
